Fatty acid beta-oxidation in Parashewanella curva

Class: Lipid metabolism. Proteins placed by automatic annotation (unreviewed entries).

Member: long-chain-acyl-CoA dehydrogenase (EC 1.3.8.8); medium-chain acyl-CoA dehydrogenase (EC 1.3.8.7). Genes: D5018_16120 (A0A3L8PT88), D5018_05810 (A0A3L8PZ84)
  a long-chain 2,3-saturated fatty acyl-CoA + oxidized [electron-transfer flavoprotein] + H(+) = a long-chain (2E)-enoyl-CoA + reduced [electron-transfer flavoprotein] [RHEA:17721]
  a medium-chain 2,3-saturated fatty acyl-CoA + oxidized [electron-transfer flavoprotein] + H(+) = a medium-chain (2E)-enoyl-CoA + reduced [electron-transfer flavoprotein] [RHEA:14477]
Member: acetyl-CoA C-acyltransferase (EC 2.3.1.16). Genes: fadA (D5018_04940, A0A3L8PZK4)
  an acyl-CoA + acetyl-CoA = a 3-oxoacyl-CoA + CoA [RHEA:21564]
Member: 3-hydroxyacyl-CoA dehydrogenase (EC 1.1.1.35). Genes: fadJ (D5018_07450, A0A3L8Q213), fadB (D5018_04935, A0A3L8Q250)
  a (3S)-3-hydroxyacyl-CoA + NAD(+) = a 3-oxoacyl-CoA + NADH + H(+) [RHEA:22432]
